Mastl
Organism: Mus musculus (translated from human by orthology)
Modification: phosphorylation
Protein name: Serine/threonine-protein kinase greatwall

Substrates and sites (the sources may list a subunit or partner of the modifying enzyme):
1. Arpp19: Ser62 [PhosphoSite, REACH, Reactome, SIGNOR, Sparser; PMID 21164014, 26872783, 32085646, 33758202, 33842550]
2. Ensa: Ser67 [PhosphoSite, REACH, Reactome, SIGNOR, Sparser; PMID 21164014, 26653855, 26872783, 32085646, 33758202]
3. Mastl: Ser861 [RLIMS-P, SIGNOR; PMID 22354989, 26872783]